Enzyme classification > EC_1 oxidoreductases > EC_1.2 oxidoreductase acting on aldehyde or oxo group of donor
Lupinus albus, MapMan bin assignment (PLAZA 5.0)

Identifier: 50.1.2
Parent bin: Enzyme classification > EC_1 oxidoreductases

Genes assigned to this bin (7):
Lalb_Chr03g0026311, Lalb_Chr05g0229931, Lalb_Chr07g0184221, Lalb_Chr10g0101551, Lalb_Chr11g0065991, Lalb_Chr14g0372121, Lalb_Chr23g0273521
